# Staphylococcus aureus V2200

Carbohydrate-active enzymes of this genome, by CAZy family (locus or protein name [GenBank protein]).
Taxonomy ID: 1280
Lineage: cellular organisms; Bacteria; Bacillati; Bacillota; Bacilli; Caryophanales; Staphylococcaceae; Staphylococcus
Glycoside Hydrolases (GH) in 14 proteins; GlycosylTransferases (GT) in 22 proteins; Polysaccharide Lyases (PL) in 1 proteins; Carbohydrate Esterases (CE) in 2 proteins; Carbohydrate-Binding Modules (CBM) in 6 proteins

GH1 (2): EP20_001295 [ALK40778.1]; EP20_011040 [ALK42574.1]
GH13 (2): EP20_007585 [ALK41963.1]; EP20_002255 [ALK40962.1]
GH32 (1): EP20_010225 [ALK42430.1]
GH73 (4): EP20_008875 [ALK42214.1]; EP20_013270 [ALK43002.1]; EP20_004915 [ALK41459.1]; EP20_011610 [ALK42681.1]
GH170 (1): EP20_000835 [ALK40694.1]
GHnc (4): EP20_007215 [ALK41900.1]; EP20_009860 [ALK42361.1]; EP20_010530 [ALK42482.1]; EP20_012905 [ALK42930.1]
GT2 (5): EP20_003225 [ALK41133.1]; EP20_001255 [ALK40770.1]; EP20_003540 [ALK41196.1]; EP20_013380 [ALK43024.1]; EP20_012875 [ALK42924.1]
GT4 (8): EP20_002805 [ALK41052.1]; EP20_000520 [ALK40635.1]; EP20_013290 [ALK43006.1]; EP20_002800 [ALK41051.1]; EP20_004830 [ALK41443.1]; EP20_006990 [ALK41858.1]; EP20_000670 [ALK40663.1]; EP20_000685 [ALK40666.1]
GT8 (1): EP20_013285 [ALK43005.1]
GT26 (1): EP20_003205 [ALK41129.1]
GT28 (2): EP20_004725 [ALK41427.1]; EP20_006795 [ALK41821.1]
GT51 (3): EP20_009460 [ALK42287.1]; EP20_008640 [ALK42169.1]; EP20_006950 [ALK41850.1]
GT119 (2): EP20_005210 [ALK41516.1]; EP20_010475 [ALK42472.1]
PL8 (1): EP20_011105 [ALK42585.1]
CE4 (1): EP20_013390 [ALK43026.1]
CE9 (1): EP20_003525 [ALK41193.1]
CBM50 (4): EP20_000425 [ALK40616.1]; EP20_005875 [ALK41646.1]; EP20_003790 [ALK41246.1]; EP20_007095 [ALK41879.1]
CBM50+CBM50 (1): EP20_003345 [ALK41157.1]
CBM50+CBM50+CBM50 (1): EP20_002200 [ALK40952.1]